Alanine, aspartate and glutamate metabolism - Cupriavidus malaysiensis
KEGG pathway cup00250
Organism: Cupriavidus malaysiensis (Prokaryotes > Bacteria > Betaproteobacteria > Cupriavidus)
Projected from a reference pathway through KEGG orthologs, so not all of it need apply to this organism.
Only part of this genome's gene assignments is listed here.
Class: Metabolism > Amino acid metabolism

## GABA (gamma-Aminobutyrate) shunt (module M00027, partly present)
(1) L-Glutamate => 4-Aminobutanoate. Reaction R00261.
(2) 4-Aminobutanoate <=> Succinate semialdehyde. 4-Aminobutanoate + 2-Oxoglutarate <=> Succinate semialdehyde + L-Glutamate (R01648, EC 2.6.1.19). Catalysed by 4-aminobutyrate aminotransferase: BKK80_20505, BKK80_21315. Alternatively: 4-Aminobutanoate + Pyruvate <=> Succinate semialdehyde + L-Alanine (R10178, EC 2.6.1.96). Catalysed by 4-aminobutyrate---pyruvate transaminase: BKK80_01950.
(3) Succinate semialdehyde => Succinate. Succinate semialdehyde + NAD+ + H2O <=> Succinate + NADH + H+ (R00713, EC 1.2.1.16). Catalysed by succinate-semialdehyde dehydrogenase / glutarate-semialdehyde dehydrogenase: gabD (BKK80_19940), gabD (BKK80_20950), BKK80_22255, gabD (BKK80_24475), gabD (BKK80_31540), BKK80_32170. Alternatively: Succinate semialdehyde + NADP+ + H2O <=> Succinate + NADPH + H+ (R00714, EC 1.2.1.16, 1.2.1.79). Catalysed by succinate-semialdehyde dehydrogenase / glutarate-semialdehyde dehydrogenase: gabD, BKK80_22255, BKK80_32170.

## Further reactions
  L-Glutamate <=> Ammonia + 2-Oxoglutarate. L-Glutamate + NAD+ + H2O <=> 2-Oxoglutarate + Ammonia + NADH + H+ (R00243, EC 1.4.1.2, 1.4.1.3). Catalysed by glutamate dehydrogenase (NAD(P)+): BKK80_04070; glutamate dehydrogenase: BKK80_13230.
  L-Glutamate <=> Ammonia + 2-Oxoglutarate. L-Glutamate + NADP+ + H2O <=> 2-Oxoglutarate + Ammonia + NADPH + H+ (R00248, EC 1.4.1.13, 1.4.1.3, 1.4.1.4). Catalysed by glutamate dehydrogenase (NAD(P)+): BKK80_04070; glutamate dehydrogenase (NADP+): BKK80_24745; glutamate synthase (NADPH) large chain: BKK80_19460; glutamate synthase (NADPH) small chain: gltD (BKK80_19455).
  L-Glutamine + 2-Oxoglutarate => L-Glutamate. 2 L-Glutamate + NADP+ <=> L-Glutamine + 2-Oxoglutarate + NADPH + H+ (R00114, EC 1.4.1.13). Catalysed by glutamate synthase (NADPH) large chain: BKK80_19460; glutamate synthase (NADPH) small chain: gltD.
  L-Glutamine => Ammonia + L-Glutamate. L-Glutamine + H2O <=> L-Glutamate + Ammonia (R00256, EC 3.5.1.2, 3.5.1.38, 6.3.5.5). Catalysed by glutaminase: BKK80_29090; carbamoyl-phosphate synthase large subunit: BKK80_15145, BKK80_31855; carbamoyl-phosphate synthase small subunit: BKK80_15155; glutamin-(asparagin-)ase: BKK80_10540.
  L-Glutamine => Carbamoyl phosphate. 2 ATP + L-Glutamine + HCO3- + H2O <=> 2 ADP + Orthophosphate + L-Glutamate + Carbamoyl phosphate (R00575, EC 6.3.5.5). Catalysed by carbamoyl-phosphate synthase large subunit: BKK80_15145, BKK80_31855; carbamoyl-phosphate synthase small subunit: BKK80_15155.
  L-Glutamine => D-Glucosamine 6-phosphate. L-Glutamine + D-Fructose 6-phosphate <=> L-Glutamate + D-Glucosamine 6-phosphate (R00768, EC 2.6.1.16). Catalysed by glutamine---fructose-6-phosphate transaminase (isomerizing): BKK80_03030, BKK80_25485.
  L-Glutamine => 5-Phosphoribosylamine. 5-Phosphoribosylamine + Diphosphate + L-Glutamate <=> L-Glutamine + 5-Phospho-alpha-D-ribose 1-diphosphate + H2O (R01072, EC 2.4.2.14). Catalysed by amidophosphoribosyltransferase: BKK80_15765.
  (S)-1-Pyrroline-5-carboxylate <=> L-Glutamate. (S)-1-Pyrroline-5-carboxylate + NAD+ + 2 H2O <=> L-Glutamate + NADH + H+ (R00707, EC 1.2.1.88). Catalysed by RHH-type transcriptional regulator, proline utilization regulon repressor / proline dehydrogenase / delta 1-pyrroline-5-carboxylate dehydrogenase: putA (BKK80_00595).
  (S)-1-Pyrroline-5-carboxylate <=> L-Glutamate. (S)-1-Pyrroline-5-carboxylate + NADP+ + 2 H2O <=> L-Glutamate + NADPH + H+ (R00708, EC 1.2.1.88). Catalysed by RHH-type transcriptional regulator, proline utilization regulon repressor / proline dehydrogenase / delta 1-pyrroline-5-carboxylate dehydrogenase: putA.
  L-Alanine <=> Pyruvate. L-Alanine + 2-Oxoglutarate <=> Pyruvate + L-Glutamate (R00258, EC 2.6.1.2). Catalysed by alanine-synthesizing transaminase: BKK80_14300.
  L-Aspartate <=> Oxaloacetate. L-Aspartate + 2-Oxoglutarate <=> Oxaloacetate + L-Glutamate (R00355, EC 2.6.1.1). Catalysed by aspartate aminotransferase: BKK80_05040, BKK80_11335, BKK80_27120.
  L-Aspartate => Oxaloacetate. L-Aspartate + H2O + Oxygen <=> Oxaloacetate + Ammonia + Hydrogen peroxide (R00357, EC 1.4.3.16). Catalysed by L-aspartate oxidase: BKK80_17595.
  L-Asparagine => L-Aspartate. L-Asparagine + H2O <=> L-Aspartate + Ammonia (R00485, EC 3.5.1.1, 3.5.1.38). Catalysed by L-asparaginase: BKK80_14365; glutamin-(asparagin-)ase: BKK80_10540; L-asparaginase / beta-aspartyl-peptidase: BKK80_24155.
  L-Aspartate <=> D-Aspartate (R00491, EC 5.1.1.13). Catalysed by aspartate racemase: BKK80_32930.
  L-Aspartate => N6-(1,2-Dicarboxyethyl)-AMP. GTP + IMP + L-Aspartate <=> GDP + Orthophosphate + N6-(1,2-Dicarboxyethyl)-AMP (R01135, EC 6.3.4.4). Catalysed by adenylosuccinate synthase: BKK80_11870, BKK80_14725.
  N6-(1,2-Dicarboxyethyl)-AMP => Fumarate. N6-(1,2-Dicarboxyethyl)-AMP <=> Fumarate + AMP (R01083, EC 4.3.2.2). Catalysed by adenylosuccinate lyase: BKK80_18015.
  L-Aspartate => N-Carbamoyl-L-aspartate. Carbamoyl phosphate + L-Aspartate <=> Orthophosphate + N-Carbamoyl-L-aspartate (R01397, EC 2.1.3.2). Catalysed by aspartate carbamoyltransferase catalytic subunit: BKK80_17095.
  L-Aspartate => N-(L-Arginino)succinate. ATP + L-Citrulline + L-Aspartate <=> AMP + Diphosphate + N-(L-Arginino)succinate (R01954, EC 6.3.4.5). Catalysed by argininosuccinate synthase: BKK80_20650.
  N-(L-Arginino)succinate => Fumarate. N-(L-Arginino)succinate <=> Fumarate + L-Arginine (R01086, EC 4.3.2.1). Catalysed by argininosuccinate lyase: BKK80_12580, BKK80_17150.
